(R)-pantothenate biosynthesis in Dickeya chrysanthemi Ech1591

Class: Cofactor biosynthesis. Proteins placed by automatic annotation (unreviewed entries).

Sub-pathway: (R)-pantoate from 3-methyl-2-oxobutanoate
Step 1 of 2: 3-methyl-2-oxobutanoate hydroxymethyltransferase (EC 2.1.2.11). Genes: panB (Dd1591_1028, C6CNH9)
  (6R)-5,10-methylene-5,6,7,8-tetrahydrofolate + 3-methyl-2-oxobutanoate + H2O = 2-dehydropantoate + (6S)-5,6,7,8-tetrahydrofolate [RHEA:11824]
Step 2 of 2: 2-dehydropantoate 2-reductase (EC 1.1.1.169). Genes: Dd1591_3080 (C6CEJ6), Dd1591_3136 (C6CEQ3)
  (R)-pantoate + NADP(+) = 2-dehydropantoate + NADPH + H(+) [RHEA:16233]

Sub-pathway: beta-alanine from L-aspartate
Step 1 of 1: aspartate 1-decarboxylase (EC 4.1.1.11). Genes: panD (Dd1591_1026, C6CNH7)
  L-aspartate + H(+) = beta-alanine + CO2 [RHEA:19497]

Sub-pathway: (R)-pantothenate from (R)-pantoate and beta-alanine
Step 1 of 1: pantoate--beta-alanine ligase (AMP-forming) (EC 6.3.2.1). Genes: panC (Dd1591_1027, C6CNH8)
  (R)-pantoate + beta-alanine + ATP = (R)-pantothenate + AMP + diphosphate + H(+) [RHEA:10912]
